Selenocysteinyl-tRNA(Sec) biosynthesis in Shewanella livingstonensis

Class: Aminoacyl-tRNA biosynthesis. Proteins placed by automatic annotation (unreviewed entries).

Sub-pathway: L-seryl-tRNA(Sec) from L-serine and tRNA(Sec)
Step 1 of 1: serine--tRNA ligase (EC 6.1.1.11). Genes: serS (EGC82_12685, A0A3G8LXB5)
  tRNA(Ser) + L-serine + ATP = L-seryl-tRNA(Ser) + AMP + diphosphate + H(+) [RHEA:12292]
  tRNA(Sec) + L-serine + ATP = L-seryl-tRNA(Sec) + AMP + diphosphate + H(+) [RHEA:42580]
